GMP biosynthesis in Paenibacillus rigui

Class: Purine metabolism. Proteins placed by automatic annotation (unreviewed entries).

Sub-pathway: GMP from XMP (L-Gln route)
Step 1 of 1: GMP synthase (glutamine-hydrolyzing) (EC 6.3.5.2). Genes: guaA (CF651_10005, A0A229USJ4)
  XMP + L-glutamine + ATP + H2O = GMP + L-glutamate + AMP + diphosphate + 2 H(+) [RHEA:11680]
